EMBL GEMs Actinopolymorpha cephalotaxi CPCC 202808: TCA cycle
Organism: Actinopolymorpha cephalotaxi CPCC 202808
4 reactions and 6 genes.
The model file names no subsystems; reactions are grouped by the subsystem or pathway that their identifiers have in BiGG, VMH, KEGG or MetaCyc, so a group may be only a fragment of its pathway.

1. 2-oxoglutarate synthase (rev), EC 1.2.7.3
   2-Oxoglutarate + CoA + H+ + Oxidized ferredoxin -> CO2 + Succinyl-CoA + Reduced ferredoxin  (cytosol)

2. Pyruvate carboxylase, EC 6.4.1.1
   ATP + Bicarbonate + Pyruvate -> ADP + H+ + Oxaloacetate + Phosphate  (cytosol)
   Genes: WP_092882656.1 or WP_092887061.1

3. Pyruvate dehydrogenase (dihydrolipoamide dehydrogenase) reversible, EC 1.8.1.4
   NAD+ + Dihydrolipoamide -> H+ + NADH + Lipoamide  (cytosol)
   Genes: WP_092879651.1 or WP_092889694.1 or (WP_092880544.1 and WP_092889099.1)

4. Oxoglutarate dehydrogenase (lipoamide), EC 1.2.4.2
   2-Oxoglutarate + H+ + Lipoamide <-> CO2 + S Succinyldihydrolipoamide  (cytosol)